Transport, periplasmatic in Escherichia coli IMT2125 (part 5 of 6)
Subsystem of AGORA2 Escherichia coli IMT2125, a genome-scale metabolic model of Escherichia coli IMT2125, version 2.01. It holds 1148 reactions.

766. Menaquinone Secretion/ Uptake (Menaquinone 8), periplasmatic (MK8tpp)
   Menaquinone 8 [cytosol] <=> Menaquinone 8 [periplasm]

767. Menaquinone 8 diffusion extracellular to periplasm (MQN8tex)
   Menaquinone 8 [extracellular space] <=> Menaquinone 8 [periplasm]

768. Mn2+ diffusion extracellular to periplasm (MN2tex)
   Mn2+ [extracellular space] <=> Mn2+ [periplasm]

769. manganese transport in via proton symport, periplasmatic (MNt2pp)
   H+ [periplasm] + Mn2+ [periplasm] => H+ [cytosol] + Mn2+ [cytosol]

770. D-Mannitol diffusion extracellular to periplasm (MNLtex)
   D-Mannitol [extracellular space] <=> D-Mannitol [periplasm]

771. mannitol transport via PEP:Pyr PTS, periplasmatic (MNLptspp)
   D-Mannitol [periplasm] + Phosphoenolpyruvate [cytosol] => D-Mannitol 1-phosphate [cytosol] + Pyruvate [cytosol]

772. 3-(n-Morpholino)Propanesulfonic Acid diffusion extracellular to periplasm (MOPStex)
   3-(n-Morpholino)Propanesulfonic Acid [extracellular space] <=> 3-(n-Morpholino)Propanesulfonic Acid [periplasm]

773. MOPS transport via ABC system, periplasmatic (MOPSabcpp)
   ATP [cytosol] + H2O [cytosol] + 3-(n-Morpholino)Propanesulfonic Acid [periplasm] => ADP [cytosol] + H+ [cytosol] + 3-(n-Morpholino)Propanesulfonic Acid [cytosol] + phosphate [cytosol]

774. Menaquinone 7 secretion, periplasmatic (MQN7tepp)
   Menaquinone 7 [cytosol] => Menaquinone 7 [periplasm]

775. Menaquinone 7 diffusion extracellular to periplasm (MQN7tex)
   Menaquinone 7 [extracellular space] <=> Menaquinone 7 [periplasm]

776. Morphine 3-Glucuronide diffusion extracellular to periplasm (MRPHN_3GLCtex)
   Morphine 3-Glucuronide [extracellular space] <=> Morphine 3-Glucuronide [periplasm]

777. Glucuronate transport in via proton symport Morphine 3-Glucuronide, periplasmatic (MRPHN_3GLCt2pp)
   H+ [periplasm] + Morphine 3-Glucuronide [periplasm] => H+ [cytosol] + Morphine 3-Glucuronide [cytosol]

778. Morphine 6-Glucuronide diffusion extracellular to periplasm (MRPHN_6GLCtex)
   Morphine 6-Glucuronide [extracellular space] <=> Morphine 6-Glucuronide [periplasm]

779. Glucuronate transport in via proton symport Morphine 6-Glucuronide, periplasmatic (MRPHN_6GLCt2pp)
   H+ [periplasm] + Morphine 6-Glucuronide [periplasm] => H+ [cytosol] + Morphine 6-Glucuronide [cytosol]

780. beta-glucuronidase reaction product export Morphine, periplasmatic (MRPHNtepp)
   Morphine [cytosol] => Morphine [periplasm]

781. Morphine diffusion extracellular to periplasm (MRPHNtex)
   Morphine [extracellular space] <=> Morphine [periplasm]

782. methanesulfonate diffusion extracellular to periplasm (MSO3tex)
   methanesulfonate [extracellular space] <=> methanesulfonate [periplasm]

783. methanesulfonate transport via ABC system (periplasm), periplasmatic (MSO3abcpp)
   ATP [cytosol] + H2O [cytosol] + methanesulfonate [periplasm] => ADP [cytosol] + H+ [cytosol] + methanesulfonate [cytosol] + phosphate [cytosol]

784. Transport of Thf, Extracellular , periplasmatic (MTHFTepp)
   5-Methyltetrahydrofolate [cytosol] => 5-Methyltetrahydrofolate [periplasm]

785. Metronidazole Beta-D-Glucuronide diffusion extracellular to periplasm (MTZ_GLCtex)
   Metronidazole Beta-D-Glucuronide [extracellular space] <=> Metronidazole Beta-D-Glucuronide [periplasm]

786. Glucuronate transport in via proton symport Metronidazole Beta-D-Glucuronide, periplasmatic (MTZ_GLCt2pp)
   H+ [periplasm] + Metronidazole Beta-D-Glucuronide [periplasm] => H+ [cytosol] + Metronidazole Beta-D-Glucuronide [cytosol]

787. beta-glucuronidase reaction product export Metronidazole, periplasmatic (MTZtepp)
   Metronidazole [cytosol] => Metronidazole [periplasm]

788. Metronidazole diffusion extracellular to periplasm (MTZtex)
   Metronidazole [extracellular space] <=> Metronidazole [periplasm]

789. Sodium diffusion extracellular to periplasm (NA1tex)
   Sodium [extracellular space] <=> Sodium [periplasm]

790. Nicotinic acid transport by proton symport reversible, periplasmatic (NACt2rpp)
   H+ [cytosol] + Nicotinate [cytosol] <=> H+ [periplasm] + Nicotinate [periplasm]

791. Nicotinate diffusion extracellular to periplasm (NACtex)
   Nicotinate [extracellular space] <=> Nicotinate [periplasm]

792. Sodium Proton Antiporter (H:Na Is 1:1), periplasmatic (NAt3_1pp)
   H+ [periplasm] + Sodium [cytosol] <=> H+ [cytosol] + Sodium [periplasm]

793. Nicotinamide transport by proton symport reversible, periplasmatic (NCAMt2rpp)
   H+ [cytosol] + Nicotinamide [cytosol] <=> H+ [periplasm] + Nicotinamide [periplasm]

794. Nicotinamide diffusion extracellular to periplasm (NCAMtex)
   Nicotinamide [extracellular space] <=> Nicotinamide [periplasm]

795. Nitrosochloramphenicol diffusion extracellular to periplasm (NCHLPHNCLtex)
   Nitrosochloramphenicol [extracellular space] <=> Nitrosochloramphenicol [periplasm]

796. Transport of Ammonium ion, periplasmatic (NH4tbpp)
   Ammonium [periplasm] <=> Ammonium [cytosol]

797. Ammonium diffusion extracellular to periplasm (NH4tex)
   Ammonium [extracellular space] <=> Ammonium [periplasm]

798. NMN diffusion extracellular to periplasm (NMNtex)
   NMN [extracellular space] <=> NMN [periplasm]

799. NMN permease, periplasmatic (NMNPpp)
   NMN [periplasm] => NMN [cytosol]

800. Nitrite diffusion extracellular to periplasm (NO2tex)
   Nitrite [extracellular space] <=> Nitrite [periplasm]

801. nitrite transport in via proton symport, irreversible, periplasmatic (NO2t2pp)
   H+ [periplasm] + Nitrite [periplasm] => H+ [cytosol] + Nitrite [cytosol]

802. nitrate transport in via nitrite antiport, periplasmatic (NO3t7pp)
   Nitrite [cytosol] + Nitrate [periplasm] => Nitrite [periplasm] + Nitrate [cytosol]

803. Nitrate diffusion extracellular to periplasm (NO3tex)
   Nitrate [extracellular space] <=> Nitrate [periplasm]

804. nitrate transport via ABC system, periplasmatic (NO3abcpp), EC 3.6.3.26
   ATP [cytosol] + H2O [cytosol] + Nitrate [periplasm] => ADP [cytosol] + H+ [cytosol] + Nitrate [cytosol] + phosphate [cytosol]

805. Nisoldipine (M5) Glucuronide diffusion extracellular to periplasm (NSLDP_M5_GLCtex)
   Nisoldipine (M5) Glucuronide [extracellular space] <=> Nisoldipine (M5) Glucuronide [periplasm]

806. Glucuronate transport in via proton symport Nisoldipine (M5) Glucuronide, periplasmatic (NSLDP_M5_GLCt2pp)
   H+ [periplasm] + Nisoldipine (M5) Glucuronide [periplasm] => H+ [cytosol] + Nisoldipine (M5) Glucuronide [cytosol]

807. beta-glucuronidase reaction product export Nisoldipine (M5), periplasmatic (NSLDP_M5tepp)
   Nisoldipine (M5) [cytosol] => Nisoldipine (M5) [periplasm]

808. Nisoldipine (M5) diffusion extracellular to periplasm (NSLDP_M5tex)
   Nisoldipine (M5) [extracellular space] <=> Nisoldipine (M5) [periplasm]

809. Norverapamil Glucuronide diffusion extracellular to periplasm (NVERP_GLCtex)
   Norverapamil Glucuronide [extracellular space] <=> Norverapamil Glucuronide [periplasm]

810. Glucuronate transport in via proton symport Norverapamil Glucuronide, periplasmatic (NVERP_GLCt2pp)
   H+ [periplasm] + Norverapamil Glucuronide [periplasm] => H+ [cytosol] + Norverapamil Glucuronide [cytosol]

811. Norverapamil diffusion extracellular to periplasm (NVERPtex)
   Norverapamil [extracellular space] <=> Norverapamil [periplasm]

812. Nitrazepam, Benzalin, Neozepam diffusion extracellular to periplasm (NZPtex)
   Nitrazepam, Benzalin, Neozepam [extracellular space] <=> Nitrazepam, Benzalin, Neozepam [periplasm]

813. N-Hydroxylated Phenacetin Glucuronide diffusion extracellular to periplasm (N_OH_PHTN_GLCtex)
   N-Hydroxylated Phenacetin Glucuronide [extracellular space] <=> N-Hydroxylated Phenacetin Glucuronide [periplasm]

814. Glucuronate transport in via proton symport N-Hydroxylated Phenacetin Glucuronide, periplasmatic (N_OH_PHTN_GLCt2pp)
   N-Hydroxylated Phenacetin Glucuronide [periplasm] + H+ [periplasm] => N-Hydroxylated Phenacetin Glucuronide [cytosol] + H+ [cytosol]

815. beta-glucuronidase reaction product export N-Hydroxylated Phenacetin, periplasmatic (N_OH_PHTNtepp)
   N-Hydroxylated Phenacetin [cytosol] => N-Hydroxylated Phenacetin [periplasm]

816. N-Hydroxylated Phenacetin diffusion extracellular to periplasm (N_OH_PHTNtex)
   N-Hydroxylated Phenacetin [extracellular space] <=> N-Hydroxylated Phenacetin [periplasm]

817. O2 transport in via diffusion, periplasmatic (O2t5ipp)
   O2 [periplasm] => O2 [cytosol]

818. O2 diffusion extracellular to periplasm (O2tex)
   O2 [extracellular space] <=> O2 [periplasm]

819. octadecanoate (n-C18:0) diffusion extracellular to periplasm (OCDCAtex)
   octadecanoate (n-C18:0) [extracellular space] <=> octadecanoate (n-C18:0) [periplasm]

820. Octadecanoate transport via proton symport, periplasmatic (OCDCAt2pp)
   H+ [periplasm] + octadecanoate (n-C18:0) [periplasm] => H+ [cytosol] + octadecanoate (n-C18:0) [cytosol]

821. O-Desmethylepigalantamine Glucuronide diffusion extracellular to periplasm (ODSM_EGLTMN_GLCtex)
   O-Desmethylepigalantamine Glucuronide [extracellular space] <=> O-Desmethylepigalantamine Glucuronide [periplasm]

822. Glucuronate transport in via proton symport O-Desmethylepigalantamine Glucuronide, periplasmatic (ODSM_EGLTMN_GLCt2pp)
   H+ [periplasm] + O-Desmethylepigalantamine Glucuronide [periplasm] => H+ [cytosol] + O-Desmethylepigalantamine Glucuronide [cytosol]

823. beta-glucuronidase reaction product export O-Desmethylepigalantamine, periplasmatic (ODSM_EGLTMNtepp)
   O-Desmethylepigalantamine [cytosol] => O-Desmethylepigalantamine [periplasm]

824. O-Desmethylepigalantamine diffusion extracellular to periplasm (ODSM_EGLTMNtex)
   O-Desmethylepigalantamine [extracellular space] <=> O-Desmethylepigalantamine [periplasm]

825. O-Desmethylgalantamine Glucuronide diffusion extracellular to periplasm (ODSM_GLTMN_GLCtex)
   O-Desmethylgalantamine Glucuronide [extracellular space] <=> O-Desmethylgalantamine Glucuronide [periplasm]

826. Glucuronate transport in via proton symport O-Desmethylgalantamine Glucuronide, periplasmatic (ODSM_GLTMN_GLCt2pp)
   H+ [periplasm] + O-Desmethylgalantamine Glucuronide [periplasm] => H+ [cytosol] + O-Desmethylgalantamine Glucuronide [cytosol]

827. beta-glucuronidase reaction product export O-Desmethylgalantamine, periplasmatic (ODSM_GLTMNtepp)
   O-Desmethylgalantamine [cytosol] => O-Desmethylgalantamine [periplasm]

828. O-Desmethylgalantamine diffusion extracellular to periplasm (ODSM_GLTMNtex)
   O-Desmethylgalantamine [extracellular space] <=> O-Desmethylgalantamine [periplasm]

829. Etravarine Monohydroxylated Glucuronide (M7) diffusion extracellular to periplasm (OH_ETR_GLCtex)
   Etravarine Monohydroxylated Glucuronide (M7) [extracellular space] <=> Etravarine Monohydroxylated Glucuronide (M7) [periplasm]

830. Glucuronate transport in via proton symport Etravarine Monohydroxylated Glucuronide (M7), periplasmatic (OH_ETR_GLCt2pp)
   H+ [periplasm] + Etravarine Monohydroxylated Glucuronide (M7) [periplasm] => H+ [cytosol] + Etravarine Monohydroxylated Glucuronide (M7) [cytosol]

831. beta-glucuronidase reaction product export Etravarine Monohydroxylated (M1  M2  M3), periplasmatic (OH_ETRtepp)
   Etravarine Monohydroxylated (M1, M2, M3) [cytosol] => Etravarine Monohydroxylated (M1, M2, M3) [periplasm]

832. Etravarine Monohydroxylated (M1, M2, M3) diffusion extracellular to periplasm (OH_ETRtex)
   Etravarine Monohydroxylated (M1, M2, M3) [extracellular space] <=> Etravarine Monohydroxylated (M1, M2, M3) [periplasm]

833. Phenobarbital O-Glucuronide diffusion extracellular to periplasm (OH_PBL_GLCtex)
   Phenobarbital O-Glucuronide [extracellular space] <=> Phenobarbital O-Glucuronide [periplasm]

834. Glucuronate transport in via proton symport Phenobarbital O-Glucuronide, periplasmatic (OH_PBL_GLCt2pp)
   H+ [periplasm] + Phenobarbital O-Glucuronide [periplasm] => H+ [cytosol] + Phenobarbital O-Glucuronide [cytosol]

835. beta-glucuronidase reaction product export P-Hydroxyphenobarbital, periplasmatic (OH_PBLtepp)
   P-Hydroxyphenobarbital [cytosol] => P-Hydroxyphenobarbital [periplasm]

836. P-Hydroxyphenobarbital diffusion extracellular to periplasm (OH_PBLtex)
   P-Hydroxyphenobarbital [extracellular space] <=> P-Hydroxyphenobarbital [periplasm]

837. phenylacetate diffusion extracellular to periplasm (PACtex)
   phenylacetate [extracellular space] <=> phenylacetate [periplasm]

838. phenylacetate transport in via proton symporter, periplasmatic (PACt2rpp)
   H+ [periplasm] + phenylacetate [periplasm] <=> H+ [cytosol] + phenylacetate [cytosol]

839. Lead diffusion extracellular to periplasm (PBtex)
   Lead [extracellular space] <=> Lead [periplasm]

840. Lead (Pb+2) ABC transporter, periplasmatic (PBtpp)
   ATP [cytosol] + H2O [cytosol] + Lead [cytosol] => ADP [cytosol] + H+ [cytosol] + Lead [periplasm] + phosphate [cytosol]

841. p-Cresol diffusion extracellular to periplasm (PCRESOLtex)
   p-Cresol [extracellular space] <=> p-Cresol [periplasm]

842. p-cresol transport via proton symport, periplasmatic (PCRESOLt2rpp)
   H+ [periplasm] + p-Cresol [periplasm] <=> H+ [cytosol] + p-Cresol [cytosol]

843. Protoheme diffusion extracellular to periplasm (PHEMEtex)
   Protoheme [extracellular space] <=> Protoheme [periplasm]

844. Heme transport via ABC system, periplasmatic (HEMEtipp)
   ATP [cytosol] + H2O [cytosol] + Protoheme [periplasm] => ADP [cytosol] + H+ [cytosol] + Protoheme [cytosol] + phosphate [cytosol]

845. L-phenylalanine diffusion extracellular to periplasm (PHE_Ltex)
   L-phenylalanine [extracellular space] <=> L-phenylalanine [periplasm]

846. L-phenylalanine transport via proton symport, periplasmatic (PHEt2pp)
   H+ [periplasm] + L-phenylalanine [periplasm] => H+ [cytosol] + L-phenylalanine [cytosol]

847. Transport of L-Phenylalanine  via Diffusion, periplasmatic (PHEtecpp)
   L-phenylalanine [periplasm] <=> L-phenylalanine [cytosol]

848. 3-(3-Hydroxyphenyl)Propionate Glucuronide diffusion extracellular to periplasm (PHPPA_GLCtex)
   3-(3-Hydroxyphenyl)Propionate Glucuronide [extracellular space] <=> 3-(3-Hydroxyphenyl)Propionate Glucuronide [periplasm]

849. Glucuronate transport in via proton symport 3-(3-Hydroxyphenyl)Propionate Glucuronide, periplasmatic (PHPPA_GLCt2pp)
   H+ [periplasm] + 3-(3-Hydroxyphenyl)Propionate Glucuronide [periplasm] => H+ [cytosol] + 3-(3-Hydroxyphenyl)Propionate Glucuronide [cytosol]

850. beta-glucuronidase reaction product export 3-(3-hydroxyphenyl)propionate, periplasmatic (PHPPAtepp)
   p-hydroxyphenylpropionic acid [cytosol] => p-hydroxyphenylpropionic acid [periplasm]

851. p-hydroxyphenylpropionic acid diffusion extracellular to periplasm (PHPPAtex)
   p-hydroxyphenylpropionic acid [extracellular space] <=> p-hydroxyphenylpropionic acid [periplasm]

852. Phenacetin Glucuronide diffusion extracellular to periplasm (PHTN_GLCtex)
   Phenacetin Glucuronide [extracellular space] <=> Phenacetin Glucuronide [periplasm]

853. Glucuronate transport in via proton symport Phenacetin Glucuronide, periplasmatic (PHTN_GLCt2pp)
   H+ [periplasm] + Phenacetin Glucuronide [periplasm] => H+ [cytosol] + Phenacetin Glucuronide [cytosol]

854. Pimelate diffusion extracellular to periplasm (PIMEtex)
   Pimelate [extracellular space] <=> Pimelate [periplasm]

855. pimelate transport via diffusion, reversible, periplasmatic (PIMEtrpp)
   Pimelate [periplasm] <=> Pimelate [cytosol]

856. phosphate transport via ABC system, periplasmatic (PIabcpp)
   ATP [cytosol] + H2O [cytosol] + phosphate [periplasm] => ADP [cytosol] + H+ [cytosol] + 2 phosphate [cytosol]

857. PIt6b irreversible, periplasmatic (PIt6bipp)
   H+ [periplasm] + phosphate [periplasm] => H+ [cytosol] + phosphate [cytosol]

858. PIt7ir, periplasmatic (PIt7irpp)
   3 Sodium [periplasm] + phosphate [periplasm] => 3 Sodium [cytosol] + phosphate [cytosol]

859. hydrogenphosphate diffusion extracellular to periplasm (PItex)
   phosphate [extracellular space] <=> phosphate [periplasm]

860. (R)-Pantothenate diffusion extracellular to periplasm (PNTO_Rtex)
   (R)-Pantothenate [extracellular space] <=> (R)-Pantothenate [periplasm]

861. Pantothenate sodium symporter, periplasmatic (PNTOt4pp)
   Sodium [periplasm] + (R)-Pantothenate [periplasm] => Sodium [cytosol] + (R)-Pantothenate [cytosol]

862. Propionate transport via proton symport reversible, periplasmatic (PPAt2rpp)
   H+ [cytosol] + Propionate [cytosol] <=> H+ [periplasm] + Propionate [periplasm]

863. propionate diffusion extracellular to periplasm (PPAtex)
   Propionate [extracellular space] <=> Propionate [periplasm]

864. Diphosphate export via proton symport, periplasmatic (PPIt2epp)
   H+ [cytosol] + Diphosphate [cytosol] => H+ [periplasm] + Diphosphate [periplasm]

865. Diphosphate diffusion extracellular to periplasm (PPItex)
   Diphosphate [extracellular space] <=> Diphosphate [periplasm]

866. Phenylpropanoate diffusion extracellular to periplasm (PPPNtex)
   Phenylpropanoate [extracellular space] <=> Phenylpropanoate [periplasm]

867. 3-phenylpropionate transport via proton symport, reversible, periplasmatic (PPPNt2rpp)
   H+ [periplasm] + Phenylpropanoate [periplasm] <=> H+ [cytosol] + Phenylpropanoate [cytosol]

868. Probenecid Acyl Beta-D-Glucuronide diffusion extracellular to periplasm (PROB_GLCtex)
   Probenecid Acyl Beta-D-Glucuronide [extracellular space] <=> Probenecid Acyl Beta-D-Glucuronide [periplasm]

869. Glucuronate transport in via proton symport Probenecid Acyl Beta-D-Glucuronide, periplasmatic (PROB_GLCt2pp)
   H+ [periplasm] + Probenecid Acyl Beta-D-Glucuronide [periplasm] => H+ [cytosol] + Probenecid Acyl Beta-D-Glucuronide [cytosol]

870. beta-glucuronidase reaction product export Probenecid, periplasmatic (PROBtepp)
   Probenecid [cytosol] => Probenecid [periplasm]

871. Probenecid diffusion extracellular to periplasm (PROBtex)
   Probenecid [extracellular space] <=> Probenecid [periplasm]

872. Prontosil Glucuronide diffusion extracellular to periplasm (PRONT_GLCtex)
   Prontosil Glucuronide [extracellular space] <=> Prontosil Glucuronide [periplasm]

873. Glucuronate transport in via proton symport Prontosil Glucuronide, periplasmatic (PRONT_GLCt2pp)
   H+ [periplasm] + Prontosil Glucuronide [periplasm] => H+ [cytosol] + Prontosil Glucuronide [cytosol]

874. beta-glucuronidase reaction product export Prontosil, periplasmatic (PRONTtepp)
   Prontosil [cytosol] => Prontosil [periplasm]

875. Prontosil diffusion extracellular to periplasm (PRONTtex)
   Prontosil [extracellular space] <=> Prontosil [periplasm]

876. Propranolol Glucuronide diffusion extracellular to periplasm (PROPL_GLCtex)
   Propranolol Glucuronide [extracellular space] <=> Propranolol Glucuronide [periplasm]

877. Glucuronate transport in via proton symport Propranolol Glucuronide, periplasmatic (PROPL_GLCt2pp)
   H+ [periplasm] + Propranolol Glucuronide [periplasm] => H+ [cytosol] + Propranolol Glucuronide [cytosol]

878. beta-glucuronidase reaction product export Propranolol, periplasmatic (PROPLtepp)
   Propranolol [cytosol] => Propranolol [periplasm]

879. Propranolol diffusion extracellular to periplasm (PROPLtex)
   Propranolol [extracellular space] <=> Propranolol [periplasm]

880. L-proline diffusion extracellular to periplasm (PRO_Ltex)
   L-proline [extracellular space] <=> L-proline [periplasm]

881. Transport of Proline via Pat4, periplasmatic (PROPAT4tepp)
   L-proline [periplasm] <=> L-proline [cytosol]

882. L-proline transport via ABC system, periplasmatic (PROabcpp)
   ATP [cytosol] + H2O [cytosol] + L-proline [periplasm] => ADP [cytosol] + H+ [cytosol] + phosphate [cytosol] + L-proline [cytosol]

883. L proline transport in via proton symport, periplasmatic (PROt2pp)
   H+ [periplasm] + L-proline [periplasm] => H+ [cytosol] + L-proline [cytosol]

884. Na+/Proline-L Symporter, periplasmatic (PROt4pp)
   Sodium [periplasm] + L-proline [periplasm] => Sodium [cytosol] + L-proline [cytosol]

885. Paroxetine Mii Glucuronide diffusion extracellular to periplasm (PRX_MII_GLCtex)
   Paroxetine Mii Glucuronide [extracellular space] <=> Paroxetine Mii Glucuronide [periplasm]

886. Glucuronate transport in via proton symport Paroxetine Mii Glucuronide, periplasmatic (PRX_MII_GLCt2pp)
   H+ [periplasm] + Paroxetine Mii Glucuronide [periplasm] => H+ [cytosol] + Paroxetine Mii Glucuronide [cytosol]

887. beta-glucuronidase reaction product export Paroxetine Mii, periplasmatic (PRX_MIItepp)
   Paroxetine Mii [cytosol] => Paroxetine Mii [periplasm]

888. Paroxetine Mii diffusion extracellular to periplasm (PRX_MIItex)
   Paroxetine Mii [extracellular space] <=> Paroxetine Mii [periplasm]

889. Paroxetine Mi Glucuronide diffusion extracellular to periplasm (PRX_MI_GLCtex)
   Paroxetine Mi Glucuronide [extracellular space] <=> Paroxetine Mi Glucuronide [periplasm]

890. Glucuronate transport in via proton symport Paroxetine Mi Glucuronide, periplasmatic (PRX_MI_GLCt2pp)
   H+ [periplasm] + Paroxetine Mi Glucuronide [periplasm] => H+ [cytosol] + Paroxetine Mi Glucuronide [cytosol]

891. beta-glucuronidase reaction product export Paroxetine Mi, periplasmatic (PRX_MItepp)
   Paroxetine Mi [cytosol] => Paroxetine Mi [periplasm]

892. Paroxetine Mi diffusion extracellular to periplasm (PRX_MItex)
   Paroxetine Mi [extracellular space] <=> Paroxetine Mi [periplasm]

893. pitavastatin-glucuronide diffusion extracellular to periplasm (PTVSTGLUCtex)
   pitavastatin-glucuronide [extracellular space] <=> pitavastatin-glucuronide [periplasm]

894. Glucuronate transport in via proton symport pitavastatin-glucuronide, periplasmatic (PTVSTGLUCt2pp)
   H+ [periplasm] + pitavastatin-glucuronide [periplasm] => H+ [cytosol] + pitavastatin-glucuronide [cytosol]

895. beta-glucuronidase reaction product export pitavastatin, periplasmatic (PTVSTtepp)
   pitavastatin [cytosol] => pitavastatin [periplasm]

896. pitavastatin diffusion extracellular to periplasm (PTVSTtex)
   pitavastatin [extracellular space] <=> pitavastatin [periplasm]

897. pravastatin glucuronide diffusion extracellular to periplasm (PVSGLUCtex)
   pravastatin glucuronide [extracellular space] <=> pravastatin glucuronide [periplasm]

898. Glucuronate transport in via proton symport pravastatin glucuronide, periplasmatic (PVSGLUCt2pp)
   H+ [periplasm] + pravastatin glucuronide [periplasm] => H+ [cytosol] + pravastatin glucuronide [cytosol]

899. beta-glucuronidase reaction product export pravastatin, periplasmatic (PVStepp)
   pravastatin [cytosol] => pravastatin [periplasm]

900. pravastatin diffusion extracellular to periplasm (PVStex)
   pravastatin [extracellular space] <=> pravastatin [periplasm]

901. Pyridoxamine diffusion extracellular to periplasm (PYDAMtex)
   Pyridoxamine [extracellular space] <=> Pyridoxamine [periplasm]

902. Pyridoxamine transport via ECF transporter, periplasmatic (PYDAMabcpp)
   ATP [cytosol] + H2O [cytosol] + Pyridoxamine [periplasm] => ADP [cytosol] + H+ [cytosol] + phosphate [cytosol] + Pyridoxamine [cytosol]

903. Pyridoxine diffusion extracellular to periplasm (PYDXNtex)
   Pyridoxine [extracellular space] <=> Pyridoxine [periplasm]

904. Pyridoxine transport via ECF transporter, periplasmatic (PYDXNabcpp)
   ATP [cytosol] + H2O [cytosol] + Pyridoxine [periplasm] => ADP [cytosol] + H+ [cytosol] + phosphate [cytosol] + Pyridoxine [cytosol]

905. Pyridoxal diffusion extracellular to periplasm (PYDXtex)
   Pyridoxal [extracellular space] <=> Pyridoxal [periplasm]

906. Pyridoxal transport via ECF transporter, periplasmatic (PYDXabcpp)
   ATP [cytosol] + H2O [cytosol] + Pyridoxal [periplasm] => ADP [cytosol] + H+ [cytosol] + phosphate [cytosol] + Pyridoxal [cytosol]

907. Lactam N-Glucuronide Of R406 diffusion extracellular to periplasm (R406_GLCtex)
   Lactam N-Glucuronide Of R406 [extracellular space] <=> Lactam N-Glucuronide Of R406 [periplasm]

908. Glucuronate transport in via proton symport Lactam N-Glucuronide Of R406, periplasmatic (R406_GLCt2pp)
   H+ [periplasm] + Lactam N-Glucuronide Of R406 [periplasm] => H+ [cytosol] + Lactam N-Glucuronide Of R406 [cytosol]

909. beta-glucuronidase reaction product export R406, periplasmatic (R406tepp)
   R406 [cytosol] => R406 [periplasm]

910. R406 diffusion extracellular to periplasm (R406tex)
   R406 [extracellular space] <=> R406 [periplasm]

911. Glucuronide R529 diffusion extracellular to periplasm (R529_GLCtex)
   Glucuronide R529 [extracellular space] <=> Glucuronide R529 [periplasm]

912. Glucuronate transport in via proton symport Glucuronide R529, periplasmatic (R529_GLCt2pp)
   H+ [periplasm] + Glucuronide R529 [periplasm] => H+ [cytosol] + Glucuronide R529 [cytosol]

913. beta-glucuronidase reaction product export R529, periplasmatic (R529tepp)
   R529 [cytosol] => R529 [periplasm]

914. R529 diffusion extracellular to periplasm (R529tex)
   R529 [extracellular space] <=> R529 [periplasm]

915. R788 (Fostamatinib) diffusion extracellular to periplasm (R788tex)
   R788 (Fostamatinib) [extracellular space] <=> R788 (Fostamatinib) [periplasm]

916. regorafenib-N-?î?Ö-glucuronide diffusion extracellular to periplasm (REGFNB_GLCtex)
   regorafenib-N-ß-glucuronide [extracellular space] <=> regorafenib-N-ß-glucuronide [periplasm]

917. Glucuronate transport in via proton symport regorafenib-glucuronide, periplasmatic (REGFNB_GLCt2pp)
   H+ [periplasm] + regorafenib-N-ß-glucuronide [periplasm] => H+ [cytosol] + regorafenib-N-ß-glucuronide [cytosol]

918. beta-glucuronidase reaction product export regorafenib, periplasmatic (REGFNBtepp)
   Regorafenib [cytosol] => Regorafenib [periplasm]

919. Regorafenib diffusion extracellular to periplasm (REGFNBtex)
   Regorafenib [extracellular space] <=> Regorafenib [periplasm]

920. Repaglinide Acyl-Beta-D-Glucuronide diffusion extracellular to periplasm (REP_GLCtex)
   Repaglinide Acyl-Beta-D-Glucuronide [extracellular space] <=> Repaglinide Acyl-Beta-D-Glucuronide [periplasm]

921. Glucuronate transport in via proton symport Repaglinide Acyl-Beta-D-Glucuronide, periplasmatic (REP_GLCt2pp)
   H+ [periplasm] + Repaglinide Acyl-Beta-D-Glucuronide [periplasm] => H+ [cytosol] + Repaglinide Acyl-Beta-D-Glucuronide [cytosol]

922. beta-glucuronidase reaction product export Repaglinide, periplasmatic (REPtepp)
   Repaglinide [cytosol] => Repaglinide [periplasm]

923. Repaglinide diffusion extracellular to periplasm (REPtex)
   Repaglinide [extracellular space] <=> Repaglinide [periplasm]

924. Riboflavin diffusion extracellular to periplasm (RIBFLVtex)
   Riboflavin [extracellular space] <=> Riboflavin [periplasm]

925. riboflavin transport in via proton symport reversible, periplasmatic (RIBFLVt2rpp)
   H+ [periplasm] + Riboflavin [periplasm] <=> H+ [cytosol] + Riboflavin [cytosol]

926. D-ribose diffusion extracellular to periplasm (RIB_Dtex)
   D-ribose [extracellular space] <=> D-ribose [periplasm]

927. D-ribose transport via ABC system, periplasmatic (RIBabcpp), EC 3.6.3.17
   ATP [cytosol] + H2O [cytosol] + D-ribose [periplasm] => ADP [cytosol] + H+ [cytosol] + phosphate [cytosol] + D-ribose [cytosol]

928. D-ribose transport out via ABC system, periplasmatic (RIBABCtepp)
   ATP [cytosol] + H2O [cytosol] + D-ribose [cytosol] => ADP [cytosol] + H+ [cytosol] + phosphate [cytosol] + D-ribose [periplasm]

929. L-Rhamnose diffusion extracellular to periplasm (RMNtex)
   L-Rhamnose [extracellular space] <=> L-Rhamnose [periplasm]

930. L-rhamnose transport via proton symport, periplasmatic (RMNt2pp)
   H+ [periplasm] + L-Rhamnose [periplasm] <=> H+ [cytosol] + L-Rhamnose [cytosol]

931. SKF 104557 Carbamyl Glucuronide diffusion extracellular to periplasm (RPN_104557_CB_GLCtex)
   SKF 104557 Carbamyl Glucuronide [extracellular space] <=> SKF 104557 Carbamyl Glucuronide [periplasm]

932. Glucuronate transport in via proton symport SKF 104557 Carbamyl Glucuronide, periplasmatic (RPN_104557_CB_GLCt2pp)
   H+ [periplasm] + SKF 104557 Carbamyl Glucuronide [periplasm] => H+ [cytosol] + SKF 104557 Carbamyl Glucuronide [cytosol]

933. beta-glucuronidase reaction product export SKF 104557  (N-Despropyl Ropinirole), periplasmatic (RPN_104557tepp)
   SKF 104557 (N-Despropyl Ropinirole) [cytosol] => SKF 104557 (N-Despropyl Ropinirole) [periplasm]

934. SKF 104557  (N-Despropyl Ropinirole) diffusion extracellular to periplasm (RPN_104557tex)
   SKF 104557 (N-Despropyl Ropinirole) [extracellular space] <=> SKF 104557 (N-Despropyl Ropinirole) [periplasm]

935. SKF 96990 Glucuronide diffusion extracellular to periplasm (RPN_96990_GLCtex)
   SKF 96990 Glucuronide [extracellular space] <=> SKF 96990 Glucuronide [periplasm]

936. Glucuronate transport in via proton symport SKF 96990 Glucuronide, periplasmatic (RPN_96990_GLCt2pp)
   H+ [periplasm] + SKF 96990 Glucuronide [periplasm] => H+ [cytosol] + SKF 96990 Glucuronide [cytosol]

937. beta-glucuronidase reaction product export SKF 96990, periplasmatic (RPN_96990tepp)
   SKF 96990 [cytosol] => SKF 96990 [periplasm]

938. SKF 96990 diffusion extracellular to periplasm (RPN_96990tex)
   SKF 96990 [extracellular space] <=> SKF 96990 [periplasm]

939. SKF 89124 Glucuronide diffusion extracellular to periplasm (RPN_OH_GLCtex)
   SKF 89124 Glucuronide [extracellular space] <=> SKF 89124 Glucuronide [periplasm]

940. Glucuronate transport in via proton symport SKF 89124 Glucuronide, periplasmatic (RPN_OH_GLCt2pp)
   H+ [periplasm] + SKF 89124 Glucuronide [periplasm] => H+ [cytosol] + SKF 89124 Glucuronide [cytosol]

941. beta-glucuronidase reaction product export Hydroxy Ropinirole, periplasmatic (RPN_OHtepp)
   Hydroxy Ropinirole [cytosol] => Hydroxy Ropinirole [periplasm]

942. Hydroxy Ropinirole diffusion extracellular to periplasm (RPN_OHtex)
   Hydroxy Ropinirole [extracellular space] <=> Hydroxy Ropinirole [periplasm]

943. rosuvastatin-glucuronide diffusion extracellular to periplasm (RSVGLUCtex)
   rosuvastatin-glucuronide [extracellular space] <=> rosuvastatin-glucuronide [periplasm]

944. Glucuronate transport in via proton symport rosuvastatin-glucuronide, periplasmatic (RSVGLUCt2pp)
   H+ [periplasm] + rosuvastatin-glucuronide [periplasm] => H+ [cytosol] + rosuvastatin-glucuronide [cytosol]

945. beta-glucuronidase reaction product export rosuvastatin, periplasmatic (RSVtepp)
   rosuvastatin [cytosol] => rosuvastatin [periplasm]

946. rosuvastatin diffusion extracellular to periplasm (RSVtex)
   rosuvastatin [extracellular space] <=> rosuvastatin [periplasm]

947. R-6-Hydroxywarfarin Glucuronate diffusion extracellular to periplasm (R_6OH_WARF_GLCtex)
   R-6-Hydroxywarfarin Glucuronate [extracellular space] <=> R-6-Hydroxywarfarin Glucuronate [periplasm]

948. Glucuronate transport in via proton symport R-6-Hydroxywarfarin Glucuronate, periplasmatic (R_6OH_WARF_GLCt2pp)
   R-6-Hydroxywarfarin Glucuronate [periplasm] + H+ [periplasm] => R-6-Hydroxywarfarin Glucuronate [cytosol] + H+ [cytosol]

949. beta-glucuronidase reaction product export R-6-Hydroxywarfarin, periplasmatic (R_6OH_WARFtepp)
   R-6-Hydroxywarfarin [cytosol] => R-6-Hydroxywarfarin [periplasm]

950. R-6-Hydroxywarfarin diffusion extracellular to periplasm (R_6OH_WARFtex)
   R-6-Hydroxywarfarin [extracellular space] <=> R-6-Hydroxywarfarin [periplasm]

951. R-7-Hydroxy Warfarin Glucuronate diffusion extracellular to periplasm (R_7OH_WARF_GLCtex)
   R-7-Hydroxy Warfarin Glucuronate [extracellular space] <=> R-7-Hydroxy Warfarin Glucuronate [periplasm]

952. Glucuronate transport in via proton symport R-7-Hydroxy Warfarin Glucuronate, periplasmatic (R_7OH_WARF_GLCt2pp)
   R-7-Hydroxy Warfarin Glucuronate [periplasm] + H+ [periplasm] => R-7-Hydroxy Warfarin Glucuronate [cytosol] + H+ [cytosol]

953. beta-glucuronidase reaction product export R-7-Hydroxywarfarin, periplasmatic (R_7OH_WARFtepp)
   R-7-Hydroxywarfarin [cytosol] => R-7-Hydroxywarfarin [periplasm]

954. R-7-Hydroxywarfarin diffusion extracellular to periplasm (R_7OH_WARFtex)
   R-7-Hydroxywarfarin [extracellular space] <=> R-7-Hydroxywarfarin [periplasm]

955. R-8-Hydroxywarfarin Glucuronate diffusion extracellular to periplasm (R_8OH_WARF_GLCtex)
   R-8-Hydroxywarfarin Glucuronate [extracellular space] <=> R-8-Hydroxywarfarin Glucuronate [periplasm]

956. Glucuronate transport in via proton symport R-8-Hydroxywarfarin Glucuronate, periplasmatic (R_8OH_WARF_GLCt2pp)
   R-8-Hydroxywarfarin Glucuronate [periplasm] + H+ [periplasm] => R-8-Hydroxywarfarin Glucuronate [cytosol] + H+ [cytosol]

957. beta-glucuronidase reaction product export R-8-Hydroxywarfarin, periplasmatic (R_8OH_WARFtepp)
   R-8-Hydroxywarfarin [cytosol] => R-8-Hydroxywarfarin [periplasm]

958. R-8-Hydroxywarfarin diffusion extracellular to periplasm (R_8OH_WARFtex)
   R-8-Hydroxywarfarin [extracellular space] <=> R-8-Hydroxywarfarin [periplasm]

959. Salicin diffusion extracellular to periplasm (SALCNtex)
   Salicin [extracellular space] <=> Salicin [periplasm]

960. salicin transport via PEP:Pyr PTS, periplasmatic (SALCptspp)
   Phosphoenolpyruvate [cytosol] + Salicin [periplasm] => Pyruvate [cytosol] + Salicin 6-phosphate [cytosol]

961. D-glucitol diffusion extracellular to periplasm (SBT_Dtex)
   D-glucitol [extracellular space] <=> D-glucitol [periplasm]

962. D sorbitol transport via PEPPyr PTS, periplasmatic (SBTptspp)
   Phosphoenolpyruvate [cytosol] + D-glucitol [periplasm] => Pyruvate [cytosol] + D-Sorbitol 6-phosphate [cytosol]

963. beta-glucuronidase reaction product export Sb-611855 (Intermediate Of M3), periplasmatic (SB_611855tepp)
   Sb-611855 (Intermediate Of M3) [cytosol] => Sb-611855 (Intermediate Of M3) [periplasm]

964. Sb-611855 (Intermediate Of M3) diffusion extracellular to periplasm (SB_611855tex)
   Sb-611855 (Intermediate Of M3) [extracellular space] <=> Sb-611855 (Intermediate Of M3) [periplasm]

965. beta-glucuronidase reaction product export Sb_Y (Intermediate Of M4), periplasmatic (SB_Ytepp)
   Sb_Y (Intermediate Of M4) [cytosol] => Sb_Y (Intermediate Of M4) [periplasm]

966. Sb_Y (Intermediate Of M4) diffusion extracellular to periplasm (SB_Ytex)
   Sb_Y (Intermediate Of M4) [extracellular space] <=> Sb_Y (Intermediate Of M4) [periplasm]